EMBL GEMs Lysinibacillus odysseyi 34hs 1 NBRC 100172, a genome-scale metabolic model of Lysinibacillus odysseyi 34hs 1 NBRC 100172: subsystems with one or two reactions
The model file names no subsystems; reactions are grouped by the subsystem or pathway that their identifiers have in BiGG, VMH, KEGG or MetaCyc, so a group may be only a fragment of its pathway.

Ubiquinone and other terpenoid-quinone biosynthesis
- 2-Oxoglutarate + H+ + Isochorismate → 2-Succinyl-6-hydroxy-2,4-cyclohexadiene-1-carboxylate + CO2 + Pyruvate in the cytosol. 2 succinyl 6 hydroxy 2 4 cyclohexadiene 1 carboxylate synthase (EC 2.2.1.9, 2.5.1.64, 4.1.1.71), encoded by WP_036151009.1.

Aromatic Compounds Degradation, B Ketoadipate pathway
- Succinyl-CoA + 3-Oxoadipate → 3-Oxoadipyl-CoA + Succinate in the cytosol. 3-oxoadipate CoA-transferase (EC 2.8.3.6), encoded by WP_036155198.1 and WP_036157087.1.

Benzoate degradation
- CoA + 3-Oxoadipyl-CoA → Acetyl-CoA + Succinyl-CoA in the cytosol. 3-oxoadipyl-CoA thiolase (EC 2.3.1.174), encoded by WP_036151796.1 or WP_036154238.1.

Urea cycle and metabolism of amino groups
- 4-Aminobutanal + H2O + NADP+ → 4-Aminobutanoate + 2 H+ + NADPH in the cytosol. 4-Aminobutyraldehyde:NAD+ oxidoreductase (EC 1.2.1.3), encoded by WP_036152036.1.

Vitamins & Cofactor Biosynthesis
- Acyl carrier protein + H2O → Apoprotein + H+ + Pantetheine 4'-phosphate in the cytosol. [acyl-carrier-protein] phosphodiesterase (EC 3.1.4.14), encoded by WP_036152708.1.

Alternate Carbon, Butanediol Metabolism
- CoA + NAD+ + R Acetoin → Acetaldehyde + Acetyl-CoA + H+ + NADH in the cytosol. Acetoin dehydrogenase, encoded by WP_036156176.1 and WP_036156178.1 and WP_036156180.1.

Nucleotides
- DAMP + DATP ⇌ 2 DADP in the cytosol. Adenylate kinase (d form), encoded by WP_036151920.1.
- ATP + H+ + Sulfate → Adenosine 5'-phosphosulfate + Diphosphate in the cytosol. Sulfate adenylyltransferase (EC 2.7.7.4), encoded by WP_036156004.1.

Purine metabolism (De novo)
- 5-amino-1-(5-phospho-D-ribosyl)imidazole + ATP + CO2 + H2O → 5-amino-1-(5-phospho-D-ribosyl)imidazole-4-carboxylate + ADP + 2 H+ + Phosphate in the cytosol. Phosphoribosylaminoimidazole carboxylase  ATP dependent, encoded by WP_036150394.1 and WP_036150396.1.

Stickland Reaction
- 2-Oxoglutarate + D-Alanine ⇌ D-Glutamate + Pyruvate in the cytosol. D-alanine transaminase (EC 2.6.1.21), encoded by WP_036151078.1.

Glycerolipid metabolism
- D-Glyceraldehyde + H+ + NADPH → Glycerol + NADP+ in the cytosol. Alcohol dehydrogenase  glycerol  NADP (EC 1.1.1.72), encoded by WP_036155232.1.
- D-Glyceraldehyde + H2O + NAD+ → (R)-Glycerate + 2 H+ + NADH in the cytosol. D-Glyceraldehyde dehydrogenase (EC 1.2.1.3), encoded by WP_036151720.1 or WP_036152036.1 or WP_036158469.1 or WP_036159527.1.

Redox Metabolism
- Formaldehyde + H2O + NAD+ → Formate + 2 H+ + NADH in the cytosol. Aldehyde dehydrogenase  formaldehyde  NAD (EC 1.2.1.46), encoded by WP_036151720.1 or WP_036158469.1 or WP_036159527.1.

Phenylalanine, tyrosine and tryptophan biosynthesis
- Chorismate + Ammonium → Anthranilate + H+ + H2O + Pyruvate in the cytosol. Anthranilate synthase 2 (EC 4.1.3.27), encoded by WP_036158017.1 and WP_036158020.1.

beta-Alanine metabolism
- Beta-Alanine + Pyruvate ⇌ L-Alanine + Malonate semialdehyde in the cytosol. B alanine pyruvate aminotransferase (EC 2.6.1.18), no gene assigned.

Glycine, serine and threonine metabolism
- Betaine aldehyde + H2O + NAD+ → Glycine betaine + 2 H+ + NADH in the cytosol. Betaine-aldehyde dehydrogenase (EC 1.2.1.8), encoded by WP_036159527.1.
- Glycine + H+ + Lipoylprotein → CO2 + S Aminomethyldihydrolipoylprotein in the cytosol. Glycine-cleavage complex (EC 1.4.4.2), encoded by WP_036158088.1 and WP_036158092.1.

Alternate Carbon and Nitrogen source, Amines and Polyamines Metabolism
- Betaine aldehyde + H2O + NADP+ → Glycine betaine + 2 H+ + NADPH in the cytosol. Betaine-aldehyde dehydrogenase (EC 1.2.1.8), encoded by WP_036159527.1.

Other Amino Acid Metabolism
- Choline + NAD+ → Betaine aldehyde + H+ + NADH in the cytosol. Choline dehydrogenase (EC 1.1.1.1), encoded by WP_036156497.1.

Other function
- Choline + FAD → Betaine aldehyde + FADH2 in the cytosol. Choline dehydrogenase  FAD dependent (EC 1.1.99.1), encoded by WP_036157122.1.

Folate biosynthesis
- Dihydroneopterin → Glycolaldehyde + 2 Amino 4 hydroxy 6 hydroxymethyl 7 8 dihydropteridine in the cytosol. Dihydroneopterin aldolase, encoded by WP_036150876.1.
- 4-Aminobenzoate + 2 Amino 4 hydroxy 6 hydroxymethyl 7 8 dihydropteridine → Dihydropteroate + H2O in the cytosol. Dihydropteroate synthase, encoded by WP_036150878.1.

Riboflavin metabolism
- GTP + 3 H2O → Formate + 2 H+ + Diphosphate + 2 5 Diamino 6 hydroxy 4 5 phosphoribosylamino pyrimidine in the cytosol. GTP cyclohydrolase II, encoded by WP_036151415.1 or WP_036153294.1.
- H+ + H2O + 2 5 Diamino 6 hydroxy 4 5 phosphoribosylamino pyrimidine → 5-Amino-6-(5'-phosphoribosylamino)uracil + Ammonium in the cytosol. Diaminohydroxyphosphoribosylaminopyrimidine deaminase, encoded by WP_036151412.1.

Polyprenyl Metabolism
- Farnesyl diphosphate + 7 Isopentenyl diphosphate → 7 Diphosphate + All trans Decaprenyl diphosphate in the cytosol. Decaprenyl synthase (EC 2.5.1.91), no gene assigned.
- Isopentenyl diphosphate + All trans Decaprenyl diphosphate → Diphosphate + Undecaprenyl diphosphate in the cytosol. Undecaprenyl-diphosphate synthase, encoded by WP_036152336.1.

Fatty Acid Metabolism
- 3 H+ + Malonyl-CoA + 2 NADPH + Octadecanoate (n-C18:0) → CO2 + CoA + H2O + 2 NADP+ + Arachidic acid in the cytosol. FAS200, no gene assigned.

Fatty acid synthesis
- 3 H+ + Malonyl-[acyl-carrier protein] + 2 NADPH + Octadecanoyl-ACP (n-C18:0ACP) → Acyl carrier protein + CO2 + H2O + 2 NADP+ + Eicosanoyl-ACP (n-C20:0) in the cytosol. Fatty acid biosynthesis (n-C20:0), no gene assigned.

Fructose and mannose metabolism
- D-Fructose 1-phosphate ⇌ Dihydroxyacetone phosphate + D-Glyceraldehyde in the cytosol. D Fructose 1 phosphate D glyceraldehyde 3 phosphate lyase (EC 4.1.2.13), encoded by WP_036153070.1.

Energy Metabolism
- 2 Fe3+ [extracellular space] + Ubiquinol [cytosol] → 2 Fe2+ [extracellular space] + 2 H+ [extracellular space] + Ubiquinone [cytosol]. Quinon:iron(III) oxidoreductase, no gene assigned.

Respiratory chain
- NADP+ + Reduced ferredoxin ⇌ H+ + NADPH + Oxidized ferredoxin in the cytosol. FRDO (EC 1.18.1.2), no gene assigned.

One carbon pool by folate
- 5,6,7,8-Tetrahydrofolate + S Aminomethyldihydrolipoylprotein → 5,10-Methylenetetrahydrofolate + Ammonium + Dihydrolipolprotein in the cytosol. Glycine cleavage complex (EC 2.1.2.10), encoded by WP_036158086.1.

Tyrosine metabolism
- 2-Hydroxyhepta-2-4-dienedioate ⇌ 2-Oxohept-3-ene-1,7-dioate in the cytosol. 2-hydroxyhepta-2,4-diene-1,7-dioate isomerase, encoded by WP_036155706.1.
- H2O + 2-Oxohept-3-ene-1,7-dioate → 2,4-Dihydroxyhept-2-enedioate in the cytosol. 2-oxo-hept-3-ene-1,7-dioate hydratase (EC 4.2.1.-), encoded by WP_036154366.1.

Terpenoid backbone biosynthesis
- Hydroxymethylglutaryl CoA → Acetoacetate + Acetyl-CoA in the cytosol. Hydroxymethylglutaryl-CoA lyase (EC 4.1.3.4), encoded by WP_036159226.1.

Channel-type facilitator
- Potassium [cytosol] + H+ [extracellular space] → H+ [cytosol] + Potassium [extracellular space]. Potassium transport out via proton antiport, encoded by WP_036151550.1 or WP_036156891.1 or WP_036156894.1 or WP_036156895.1 or WP_036156897.1 or WP_036156903.1.

Inositol phosphate metabolism
- D-Glucose 6-phosphate → 1D-myo-Inositol 1-phosphate in the cytosol. Myo Inositol 1 phosphate synthase (EC 5.5.1.4), no gene assigned.

1 2 Propanediol Catabolism
- CoA + NAD+ + Propanal ⇌ H+ + NADH + Propanoyl-CoA in the cytosol. Methylmalonate-semialdehyde dehydrogenase (propanol) (EC 1.2.1.87), encoded by WP_036153225.1.

Inositol Metabolism
- CoA + Malonate semialdehyde + NAD+ → Acetyl-CoA + CO2 + NADH in the cytosol. Methylmalonate-semialdehyde dehydrogenase (malonic semialdehyde) (EC 1.2.1.27), encoded by WP_036153225.1.

Wood Ljungadhl Pathway
- H+ + 5,10-Methylenetetrahydrofolate + 2 NADH + Ferredoxin (oxidized form 4:2) ⇌ 5-Methyltetrahydrofolate + 2 NAD+ + Ferredoxin (reduced form 4:2) in the cytosol. 5,10-methylenetetrahydrofolate reductase (Ferredoxin) Electron bifurcating, no gene assigned.

NAD Metabolism
- ATP + Deamino-NAD+ + L-Glutamine + H2O → AMP + L-Glutamate + H+ + NAD+ + Diphosphate in the cytosol. Nicotinate-mononucleotide adenylyltransferase (EC 6.3.5.1), encoded by WP_036156650.1.
- Phosphate + N Ribosylnicotinamide C11H15N2O5 ⇌ H+ + Nicotinamide + Alpha-D-Ribose 1-phosphate in the cytosol. Purine nucleoside phosphorylase (EC 2.4.2.1), encoded by WP_036158753.1.

Nicotinate and nicotinamide metabolism
- H+ + Nicotinate + 5-Phospho-alpha-D-ribose 1-diphosphate → Nicotinate D-ribonucleotide + Diphosphate in the cytosol. NAPRTase (EC 2.4.2.11), encoded by WP_036158374.1.

Biomass and maintenance functions
- ATP + H2O → ADP + H+ + Phosphate in the cytosol. Nucleoside-triphosphatase (ATP) (EC 3.6.4.9), encoded by WP_036150893.1 or WP_036151184.1 or WP_036157761.1.
- ATP + H2O → ADP + H+ + Phosphate in the cytosol. ATP maintenance requirement (EC 3.6.1.15, 3.6.1.3, 3.6.1.5), spontaneous (no gene).

Central Metabolism
- Acetoacetate + Succinyl-CoA → Acetoacetyl-CoA + Succinate in the cytosol. 3-oxoacid CoA-transferase (Succinyl-CoA: acetoacetate) (EC 2.8.3.5), encoded by WP_036155195.1 or WP_036155198.1 or (WP_036150716.1 and WP_036159232.1) or (WP_036150717.1 and WP_036155198.1) or (WP_036150717.1 and WP_036159231.1) or (WP_036155198.1 and WP_036159232.1).

Aromatic Acid Breakdown
- Phenylacetic acid [extracellular space] ⇌ Phenylacetic acid [periplasm]. Phenylacetic acid transport via outer membrane porin, no gene assigned.

Respiration
- ATP + Diphosphate → ADP + Inorganic triphosphate in the cytosol. Polyphosphate kinase, encoded by WP_036155857.1 or WP_052124724.1.
- ATP + Phosphate → ADP + Diphosphate in the cytosol. Polyphosphate kinase, encoded by WP_052124724.1.

Vitamin B6 metabolism
- O2 + Pyridoxine → Hydrogen peroxide + Pyridoxal in the cytosol. Pyridoxine oxidase (EC 1.4.3.5), encoded by WP_036156353.1.

Alanine, aspartate and glutamate metabolism
- Pyruvate + L-Serine ⇌ L-Alanine + Hydroxypyruvate in the cytosol. Serine-pyruvate aminotransferase (EC 2.6.1.51), encoded by WP_036151476.1.

Oxidoreduction of electron transfer metabolites
- H+ + NADPH + Succinyl-CoA ⇌ CoA + NADP+ + Succinic semialdehyde in the cytosol. Succinyl-coA reductase (NADPH) (EC 1.2.1.76), encoded by WP_036152033.1.

SUCC transport
- ATP [cytosol] + H2O [cytosol] + Succinate [extracellular space] → ADP [cytosol] + H+ [cytosol] + Phosphate [cytosol] + Succinate [cytosol]. Succinate transport via ABC system, encoded by WP_052124843.1.

Lipopolysaccharide biosynthesis
- DTDP-L-rhamnose + NADP+ ⇌ DTDP-4-dehydro-6-deoxy-L-mannose + H+ + NADPH in the cytosol. DTDP-4-dehydrorhamnose reductase (EC 1.1.1.133), no gene assigned.

Cofactor and Prosthetic Group Metabolism
- Hydrogen peroxide + Reduced thioredoxin → 2 H2O + Oxidized thioredoxin in the cytosol. Hydrogen peroxide reductase (thioredoxin) (EC 1.11.1.16), encoded by (WP_036150566.1 and WP_036153775.1) or (WP_036150566.1 and WP_036154165.1) or (WP_036150566.1 and WP_036156387.1) or (WP_036155181.1 and WP_036156994.1).

ATP-driven transport
- ATP [cytosol] + H2O [cytosol] + L-Threonine [extracellular space] → ADP [cytosol] + H+ [cytosol] + Phosphate [cytosol] + L-Threonine [cytosol]. L-threonine transport via ABC system, encoded by WP_036152047.1 and WP_036152050.1 and WP_036152052.1 and WP_036152054.1 and WP_036152056.1.

Thiamine metabolism
- H2O + Thiamin → 4-Amino-5-hydroxymethyl-2-methylpyrimidine + 4-Methyl-5-(2-hydroxyethyl)-thiazole + H+ in the cytosol. Thiaminase (EC 3.5.99.2), encoded by WP_036156328.1.

Tryptophan metabolism
- 2-Oxoglutarate + L-Tryptophan ⇌ L-Glutamate + Indolepyruvate in the cytosol. Tryptophan transaminase (EC 2.6.1.27), encoded by WP_036154526.1 or WP_036157017.1 or WP_036159067.1.

Aminosugar metabolism
- H2O + UDP-N-acetyl-D-glucosamine → N-Acetyl-D-mannosamine + H+ + UDP in the cytosol. UDP-N-acetyl-D-glucosamine 2-epimerase (Hydrolysis) (EC 5.1.3.7), encoded by WP_036150818.1 or WP_036152466.1.

UREA CYCLE
- 2 H+ + H2O + Urea → CO2 + 2 Ammonium in the cytosol. Urease (EC 3.5.1.5), no gene assigned.